Biotin metabolism - Parathermosynechococcus lividus
KEGG pathway slw00780
Organism: Parathermosynechococcus lividus (Prokaryotes > Bacteria > Cyanobacteriota > Parathermosynechococcus)
Projected from a reference pathway through KEGG orthologs, so not all of it need apply to this organism.
Class: Metabolism > Metabolism of cofactors and vitamins

Biotin (vitamin H or vitamin B7) is the essential cofactor of biotin-dependent carboxylases, such as pyruvate carboxylase and acetyl-CoA carboxylase. Mammals cannot synthesize biotin, while in bacteria, fungi, and plants it is synthesized from pimelate thioester through different pathways. In E. coli and many organisms, pimelate thioester is derived from malonyl-ACP. The pathway starts with the methylation to malonyl-ACP methyl ester, followed by the fatty acid chain elongation cycle to form pimeloyl-ACP methyl ester, which is then demethylated to form pimeloyl-ACP. Pimeloyl-ACP is converted to biotin through the final four steps in the biotin bicyclic ring assembly, which are conserved among biotin-producing organisms. In B. subtilis, biotin is derived from pimeloyl-ACP formed by oxidative cleavage of long-chain acyl-ACPs. Some bacteria synthesize biotin from pimeloyl-CoA derived from pimelate. Biotin is covalently attached to biotin-dependent carboxylase by biotin protein ligase, also known as holocarboxylase synthase in mammals, to form an active holocarboxylase. After degradation of the biotinylated carboxylase into biocytin, it is further degraded by biotinidase to release free biotin, which is recycled in holocarboxylase synthesis. Biotin is catabolized by beta-oxidation of the valeric acid side chain or oxidation of sulfur in the heterocyclic ring.

## Biotin biosynthesis, pimeloyl-ACP/CoA => biotin (module M00123, complete in this genome)
1) Pimeloyl-[acyl-carrier protein] => 8-Amino-7-oxononanoate. Pimeloyl-[acyl-carrier protein] + L-Alanine <=> 8-Amino-7-oxononanoate + Acyl-carrier protein + CO2 (R10124, EC 2.3.1.47). Catalysed by 8-amino-7-oxononanoate synthase: BRW62_07330.
2) New starting compound: Pimeloyl-CoA => 8-Amino-7-oxononanoate. Pimeloyl-CoA + L-Alanine <=> 8-Amino-7-oxononanoate + CoA + CO2 (R03210, EC 2.3.1.47). Catalysed by 8-amino-7-oxononanoate synthase: BRW62_07330.
3) 8-Amino-7-oxononanoate => 7,8-Diaminononanoate. S-Adenosyl-L-methionine + 8-Amino-7-oxononanoate <=> S-Adenosyl-4-methylthio-2-oxobutanoate + 7,8-Diaminononanoate (R03231, EC 2.6.1.62). Catalysed by adenosylmethionine---8-amino-7-oxononanoate aminotransferase: BRW62_07905.
4) 7,8-Diaminononanoate => Dethiobiotin. ATP + 7,8-Diaminononanoate + CO2 <=> ADP + Orthophosphate + Dethiobiotin (R03182, EC 6.3.3.3). Catalysed by dethiobiotin synthetase: BRW62_03780.
5) Dethiobiotin => Biotin. Dethiobiotin + Sulfur donor + 2 S-Adenosyl-L-methionine + 2 e- + 2 H+ <=> Biotin + 2 L-Methionine + 2 5'-Deoxyadenosine (R01078, EC 2.8.1.6). Catalysed by biotin synthase: BRW62_09490.

## Pimeloyl-ACP biosynthesis, BioC-BioH pathway, malonyl-ACP => pimeloyl-ACP (module M00572, partly present)
1) Malonyl-[acyl-carrier protein] => Malonyl-[acp] methyl ester. Reaction R09543. No gene is listed for this step.
2) Malonyl-[acp] methyl ester => 3-Ketoglutaryl-[acp] methyl ester. Malonyl-[acp] methyl ester + Malonyl-[acyl-carrier protein] <=> 3-Ketoglutaryl-[acp] methyl ester + CO2 + Acyl-carrier protein (R10115, EC 2.3.1.179). Catalysed by 3-oxoacyl-[acyl-carrier-protein] synthase II: BRW62_06030.
3) 3-Ketoglutaryl-[acp] methyl ester => 3-Hydroxyglutaryl-[acp] methyl ester. 3-Ketoglutaryl-[acp] methyl ester + NADPH + H+ <=> 3-Hydroxyglutaryl-[acp] methyl ester + NADP+ (R10116, EC 1.1.1.100). Catalysed by 3-oxoacyl-[acyl-carrier protein] reductase: BRW62_08320.
4) 3-Hydroxyglutaryl-[acp] methyl ester => Enoylglutaryl-[acp] methyl ester. 3-Hydroxyglutaryl-[acp] methyl ester <=> Enoylglutaryl-[acp] methyl ester + H2O (R10117, EC 4.2.1.59). Catalysed by 3-hydroxyacyl-[acyl-carrier-protein] dehydratase: BRW62_06750.
5) Enoylglutaryl-[acp] methyl ester => Glutaryl-[acp] methyl ester. Enoylglutaryl-[acp] methyl ester + NADPH + H+ <=> Glutaryl-[acp] methyl ester + NADP+ (R10118, EC 1.3.1.10). Catalysed by enoyl-[acyl-carrier protein] reductase I: BRW62_04285.
6) Glutaryl-[acp] methyl ester => 3-Ketopimeloyl-[acp] methyl ester. Glutaryl-[acp] methyl ester + Malonyl-[acyl-carrier protein] <=> 3-Ketopimeloyl-[acp] methyl ester + CO2 + Acyl-carrier protein (R10119, EC 2.3.1.179). Catalysed by 3-oxoacyl-[acyl-carrier-protein] synthase II: BRW62_06030.
7) 3-Ketopimeloyl-[acp] methyl ester => 3-Hydroxypimeloyl-[acp] methyl ester. 3-Ketopimeloyl-[acp] methyl ester + NADPH + H+ <=> 3-Hydroxypimeloyl-[acp] methyl ester + NADP+ (R10120, EC 1.1.1.100). Catalysed by 3-oxoacyl-[acyl-carrier protein] reductase: BRW62_08320.
8) 3-Hydroxypimeloyl-[acp] methyl ester => Enoylpimeloyl-[acp] methyl ester. 3-Hydroxypimeloyl-[acp] methyl ester <=> Enoylpimeloyl-[acp] methyl ester + H2O (R10121, EC 4.2.1.59). Catalysed by 3-hydroxyacyl-[acyl-carrier-protein] dehydratase: BRW62_06750.
9) Enoylpimeloyl-[acp] methyl ester => Pimeloyl-[acyl-carrier protein] methyl ester. Enoylpimeloyl-[acp] methyl ester + NADPH + H+ <=> Pimeloyl-[acyl-carrier protein] methyl ester + NADP+ (R10122, EC 1.3.1.10). Catalysed by enoyl-[acyl-carrier protein] reductase I: BRW62_04285.
10) Pimeloyl-[acyl-carrier protein] methyl ester => Pimeloyl-[acyl-carrier protein]. Reaction R09725. No gene is listed for this step.

## Further reactions
8-Amino-7-(carboxyamino)nonanoate => Dethiobiotin. 8-Amino-7-(carboxyamino)nonanoate + ATP <=> Dethiobiotin + ADP + Orthophosphate (R12934, EC 6.3.3.3). Catalysed by dethiobiotin synthetase: BRW62_03780.
Biotin => Biotinyl-5'-AMP. ATP + Biotin <=> Diphosphate + Biotinyl-5'-AMP (R01074, EC 6.3.4.15). Catalysed by BirA family transcriptional regulator, biotin operon repressor / biotin---[acetyl-CoA-carboxylase] ligase: BRW62_10615.
Biotinyl-5'-AMP => Holo-[carboxylase]. Biotinyl-5'-AMP + Apo-[carboxylase] <=> AMP + Holo-[carboxylase] (R05145, EC 6.3.4.15). Catalysed by BirA family transcriptional regulator, biotin operon repressor / biotin---[acetyl-CoA-carboxylase] ligase: BRW62_10615.

## Modules complete in this genome
Biotin biosynthesis, pimeloyl-ACP/CoA => biotin (M00123)
